A KEGG organism pathway
Organism: Pseudomonas nanhaiensis (Prokaryotes > Bacteria > other Gammaproteobacteria > Halopseudomonas)
The steps and any description are KEGG's general ones. This genome's genes are matched to them by orthology.
Only part of this genome's gene assignments is listed here.

[Genes]
  xth (KEM63_07660): exodeoxyribonuclease III [K01142; EC 3.1.11.2]
  xthA (KEM63_08030): exodeoxyribonuclease III [K01142; EC 3.1.11.2]
  xth (KEM63_16365): exodeoxyribonuclease III [K01142; EC 3.1.11.2]
  KEM63_00045: DNA-3-methyladenine glycosylase I [K01246; EC 3.2.2.20]
  ligA (KEM63_05410): NAD-dependent DNA ligase LigA [K01972; EC 6.5.1.2]
  polA (KEM63_00350): DNA polymerase I [K02335; EC 2.7.7.7]
  mutY (KEM63_01120): A/G-specific adenine glycosylase [K03575; EC 3.2.2.31]
  ung (KEM63_13100): uracil-DNA glycosylase [K03648; EC 3.2.2.27]
  KEM63_04105: DNA-3-methyladenine glycosylase [K03652; EC 3.2.2.21]
  recJ (KEM63_13145): single-stranded-DNA-specific exonuclease [K07462; EC 3.1.-.-]
  mutM (KEM63_16190): bifunctional DNA-formamidopyrimidine glycosylase/DNA-(apurinic or apyrimidinic site) lyase [K10563; EC 3.2.2.23, 4.2.99.18]
  nth (KEM63_06285): endonuclease III [K10773; EC 3.2.2.-, 4.2.99.18]

This pathway is Base excision repair - Pseudomonas nanhaiensis.
KEGG pathway pnn03410
Class: Genetic Information Processing > Replication and repair
